MapMan bin: Cell wall organisation > hemicellulose > xyloglucan > modification and degradation > xyloglucan endotransglucosylase/hydrolase
Species: Miscanthus sinensis
Database: MapMan bin assignment (PLAZA 5.0)
Identifier: 21.2.1.2.6
Parent bin: Cell wall organisation > hemicellulose > xyloglucan > modification and degradation

Genes assigned to this bin (7):
Misin01G515400, Misin02G510500, Misin04G284800, Misin07G549300, Misin02G281100, Misin01G292500, MisinT545800
